Organism: Campylorhamphus procurvoides. Proteins placed by automatic annotation (unreviewed entries).

Member: hyaluronan synthase (EC 2.4.1.212). Genes: Has2 (CAMPRO_R05729, A0A851MKV1)
  N-acetyl-beta-D-glucosaminyl-(1->4)-[hyaluronan](n) + UDP-alpha-D-glucuronate = [hyaluronan](n+1) + UDP + H(+) [RHEA:12528]
  [hyaluronan](n) + UDP-N-acetyl-alpha-D-glucosamine = N-acetyl-beta-D-glucosaminyl-(1->4)-[hyaluronan](n) + UDP + H(+) [RHEA:20465]

Pathway: hyaluronan biosynthesis (glycan biosynthesis) in Campylorhamphus procurvoides.
